Acetyl-CoA biosynthesis in Desulfonatronospira thiodismutans ASO3-1

Class: Metabolic intermediate biosynthesis. Proteins placed by automatic annotation (unreviewed entries).

Sub-pathway: acetyl-CoA from acetate
Step 1 of 2: acetate kinase (EC 2.7.2.1). Genes: ackA (Dthio_PD2932, D6SLE7)
  acetate + ATP = acetyl phosphate + ADP [RHEA:11352]
Step 2 of 2: phosphate acetyltransferase (EC 2.3.1.8). Genes: Dthio_PD2931 (D6SLE6)
  acetyl-CoA + phosphate = acetyl phosphate + CoA [RHEA:19521]
